Organism: Spirodela polyrhiza
Source: MapMan bin assignment (PLAZA 5.0)

Component MED12 (2):
Spipo2G0003400, Spipo2G0003300

Component MED13 (1):
Spipo16G0008200

Component CDK8 (1):
Spipo8G0004500

Component CycC (1):
Spipo9G0068300

MapMan bin: RNA biosynthesis > RNA polymerase II-dependent transcription > transcription co-activation > MEDIATOR complex > regulatory kinase module
Identifier: 15.3.4.4.4
Parent bin: RNA biosynthesis > RNA polymerase II-dependent transcription > transcription co-activation > MEDIATOR complex
Child terms with annotated genes: RNA biosynthesis > RNA polymerase II-dependent transcription > transcription co-activation > MEDIATOR complex > regulatory kinase module > component MED12 (2); RNA biosynthesis > RNA polymerase II-dependent transcription > transcription co-activation > MEDIATOR complex > regulatory kinase module > component MED13 (1); RNA biosynthesis > RNA polymerase II-dependent transcription > transcription co-activation > MEDIATOR complex > regulatory kinase module > component CDK8 (1); RNA biosynthesis > RNA polymerase II-dependent transcription > transcription co-activation > MEDIATOR complex > regulatory kinase module > component CycC (1)
